KDO(2)-lipid A biosynthesis in Alteromonas genovensis

Class: Glycolipid biosynthesis. Proteins placed by automatic annotation (unreviewed entries).

Sub-pathway: KDO(2)-lipid A from CMP-3-deoxy-D-manno-octulosonate and lipid IV(A)
Step 3 of 4: Kdo2-lipid IVA acyltransferase (EC 2.3.1.241). Genes: lpxL (GTQ48_01815, A0A6N9TAW7)
  an alpha-Kdo-(2->4)-alpha-Kdo-(2->6)-lipid IVA + a fatty acyl-[ACP] = an alpha-Kdo-(2->4)-alpha-Kdo-(2->6)-(acyl)-lipid IVA + holo-[ACP] [RHEA:69396]

Not placed at a step:
Other members. Genes: acpP (GTQ48_14030, A0A6N9TPQ7)
